IMP biosynthesis via salvage pathway in Lentilactobacillus parafarraginis F0439

Class: Purine metabolism. Proteins placed by automatic annotation (unreviewed entries).

Sub-pathway: IMP from hypoxanthine
Step 1 of 1: hypoxanthine phosphoribosyltransferase (EC 2.4.2.8). Genes: HMPREF9103_01872 (G9ZQ67)
  GMP + diphosphate = guanine + 5-phospho-alpha-D-ribose 1-diphosphate [RHEA:25424]
  IMP + diphosphate = hypoxanthine + 5-phospho-alpha-D-ribose 1-diphosphate [RHEA:17973]
